Pyruvate fermentation to lactate in Mesoplasma coleopterae

Class: Fermentation. Proteins placed by automatic annotation (unreviewed entries).

Sub-pathway: (S)-lactate from pyruvate
Step 1 of 1: L-lactate dehydrogenase (EC 1.1.1.27). Genes: ldh (MCOLE_v1c06220, A0A2K8P5W6)
  (S)-lactate + NAD(+) = pyruvate + NADH + H(+) [RHEA:23444]
